Pathway: Riboflavin metabolism - Salinivibrio costicola
KEGG pathway scot00740
Organism: Salinivibrio costicola (Prokaryotes > Bacteria > other Gammaproteobacteria > Salinivibrio)
Projected from a reference pathway through KEGG orthologs, so not all of it need apply to this organism.
Class: Metabolism > Metabolism of cofactors and vitamins

Riboflavin biosynthesis, plants and bacteria, GTP => riboflavin/FMN/FAD (module M00125, partly present):
1. GTP => 2,5-Diamino-6-(5-phospho-D-ribosylamino)pyrimidin-4(3H)-one. GTP + 4 H2O <=> Formate + 2,5-Diamino-6-(5-phospho-D-ribosylamino)pyrimidin-4(3H)-one + 2 Orthophosphate (R00425, EC 3.5.4.25). Catalysed by GTP cyclohydrolase II: HBA18_06520; 3,4-dihydroxy 2-butanone 4-phosphate synthase / GTP cyclohydrolase II: ribB (HBA18_10460).
2. 2,5-Diamino-6-(5-phospho-D-ribosylamino)pyrimidin-4(3H)-one => 5-Amino-6-(5'-phosphoribosylamino)uracil. 2,5-Diamino-6-(5-phospho-D-ribosylamino)pyrimidin-4(3H)-one + H2O <=> 5-Amino-6-(5'-phosphoribosylamino)uracil + Ammonia (R03459, EC 3.5.4.26). Catalysed by diaminohydroxyphosphoribosylaminopyrimidine deaminase / 5-amino-6-(5-phosphoribosylamino)uracil reductase: ribD (HBA18_10470).
3. 5-Amino-6-(5'-phosphoribosylamino)uracil => 5-Amino-6-(5'-phospho-D-ribitylamino)uracil. 5-Amino-6-(5'-phospho-D-ribitylamino)uracil + NADP+ <=> 5-Amino-6-(5'-phosphoribosylamino)uracil + NADPH + H+ (R03458, EC 1.1.1.193). Catalysed by diaminohydroxyphosphoribosylaminopyrimidine deaminase / 5-amino-6-(5-phosphoribosylamino)uracil reductase: ribD.
4. 5-Amino-6-(5'-phospho-D-ribitylamino)uracil => 5-Amino-6-(1-D-ribitylamino)uracil. 5-Amino-6-(5'-phospho-D-ribitylamino)uracil + H2O <=> 5-Amino-6-(1-D-ribitylamino)uracil + Orthophosphate (R07280, EC 3.1.3.104). Catalysed by FMN hydrolase / 5-amino-6-(5-phospho-D-ribitylamino)uracil phosphatase: HBA18_13015.
5. New starting compound: D-Ribulose 5-phosphate => L-3,4-Dihydroxybutan-2-one 4-phosphate. D-Ribulose 5-phosphate <=> L-3,4-Dihydroxybutan-2-one 4-phosphate + Formate (R07281, EC 4.1.99.12). Catalysed by 3,4-dihydroxy 2-butanone 4-phosphate synthase / GTP cyclohydrolase II: ribB.
6. 5-Amino-6-(1-D-ribitylamino)uracil + L-3,4-Dihydroxybutan-2-one 4-phosphate => 6,7-Dimethyl-8-(D-ribityl)lumazine. 5-Amino-6-(1-D-ribitylamino)uracil + L-3,4-Dihydroxybutan-2-one 4-phosphate <=> 6,7-Dimethyl-8-(D-ribityl)lumazine + 2 H2O + Orthophosphate (R04457, EC 2.5.1.78). Catalysed by 6,7-dimethyl-8-ribityllumazine synthase: ribE (HBA18_10455).
7. 6,7-Dimethyl-8-(D-ribityl)lumazine => Riboflavin. 2 6,7-Dimethyl-8-(D-ribityl)lumazine <=> Riboflavin + 5-Amino-6-(1-D-ribitylamino)uracil (R00066, EC 2.5.1.9). Catalysed by riboflavin synthase: HBA18_10465, HBA18_15280.
8. Riboflavin => FMN. Reaction R00549. No gene is listed for this step.
9. FMN => FAD. Reaction R00161. No gene is listed for this step.

Further reactions:
- FMN => Riboflavin. FMN + H2O <=> Riboflavin + Orthophosphate (R00548, EC 3.1.3.102). Catalysed by FMN hydrolase / 5-amino-6-(5-phospho-D-ribitylamino)uracil phosphatase: HBA18_13015.
- Riboflavin => Reduced riboflavin. Reduced riboflavin + NADP+ <=> Riboflavin + NADPH + H+ (R05707, EC 1.5.1.41). Catalysed by NAD(P)H-flavin reductase: fre (HBA18_00310).
- FMN => Reduced FMN. Reduced FMN + NAD+ <=> FMN + NADH + H+ (R05705, EC 1.5.1.41). Catalysed by NAD(P)H-flavin reductase: fre.
- Dimethylallyl phosphate + Reduced FMN => Prenylated FMNH2. Dimethylallyl phosphate + Reduced FMN <=> Prenylated FMNH2 + Orthophosphate (R11225, EC 2.5.1.129). Catalysed by flavin prenyltransferase: HBA18_11935.
- FMN => Reduced FMN. Reduced FMN + NADP+ <=> FMN + NADPH + H+ (R05706, EC 1.5.1.38). Catalysed by FMN reductase (NADPH): nfsA (HBA18_07715).
- Riboflavin => Reduced riboflavin. Reduced riboflavin + NAD+ <=> Riboflavin + NADH + H+ (R09750, EC 1.5.1.41). Catalysed by NAD(P)H-flavin reductase: fre.
- Dimethylallyl diphosphate => Dimethylallyl phosphate. Dimethylallyl diphosphate + H2O <=> Dimethylallyl phosphate + Orthophosphate (R12896, EC 3.6.1.-). Catalysed by ADP-ribose diphosphatase: nudF (HBA18_11645), HBA18_14230.
